# One carbon pool by folate - Herpetosiphon aurantiacus
KEGG pathway hau00670
Organism: Herpetosiphon aurantiacus (Prokaryotes > Bacteria > Chloroflexota > Herpetosiphon)
Derived from the reference map by orthology, which does not show that the pathway is active here.
Class: Metabolism > Metabolism of cofactors and vitamins

C1-unit interconversion, prokaryotes (module M00140, complete in this genome)
1) Tetrahydrofolate <=> 5,10-Methylenetetrahydrofolate. 5,10-Methylenetetrahydrofolate + Glycine + H2O <=> Tetrahydrofolate + L-Serine (R00945, EC 2.1.2.1). Catalysed by glycine hydroxymethyltransferase: Haur_0851.
2) 5,10-Methylenetetrahydrofolate <=> 5,10-Methenyltetrahydrofolate. 5,10-Methylenetetrahydrofolate + NADP+ <=> 5,10-Methenyltetrahydrofolate + NADPH (R01220, EC 1.5.1.5). Catalysed by methylenetetrahydrofolate dehydrogenase (NADP+) / methenyltetrahydrofolate cyclohydrolase: Haur_4471.
3) 5,10-Methenyltetrahydrofolate <=> 10-Formyltetrahydrofolate. 5,10-Methenyltetrahydrofolate + H2O <=> 10-Formyltetrahydrofolate + H+ (R01655, EC 3.5.4.9). Catalysed by methylenetetrahydrofolate dehydrogenase (NADP+) / methenyltetrahydrofolate cyclohydrolase: Haur_4471; methenyltetrahydrofolate cyclohydrolase: Haur_4470.
4) 10-Formyltetrahydrofolate <=> Tetrahydrofolate. Tetrahydrofolate + Formate + ATP <=> ADP + Orthophosphate + 10-Formyltetrahydrofolate (R00943, EC 6.3.4.3). Catalysed by formate--tetrahydrofolate ligase: Haur_1499.

Methionine degradation (module M00035, complete in this genome)
1) L-Methionine => S-Adenosyl-L-methionine. Orthophosphate + Diphosphate + S-Adenosyl-L-methionine <=> ATP + L-Methionine + H2O (R00177, EC 2.5.1.6). Catalysed by S-adenosylmethionine synthetase: Haur_2353.
2) S-Adenosyl-L-methionine => S-Adenosyl-L-homocysteine. S-Adenosyl-L-methionine + DNA cytosine <=> S-Adenosyl-L-homocysteine + 5-Methylcytosine in DNA (R04858, EC 2.1.1.37). Catalysed by DNA (cytosine-5)-methyltransferase 1: Haur_0528, Haur_1333, Haur_2644.
3) S-Adenosyl-L-homocysteine => L-Homocysteine. S-Adenosyl-L-homocysteine + H2O <=> Adenosine + L-Homocysteine (R00192, EC 3.13.2.1). Catalysed by adenosylhomocysteinase: Haur_2352.
4) L-Serine + L-Homocysteine => L-Cystathionine. L-Serine + L-Homocysteine <=> L-Cystathionine + H2O (R01290, EC 4.2.1.22). Catalysed by cystathionine beta-synthase: Haur_3718.

Further reactions
- 5-Methyltetrahydrofolate <=> Tetrahydrofolate. 5-Methyltetrahydrofolate + L-Homocysteine <=> Tetrahydrofolate + L-Methionine (R00946, EC 2.1.1.13). Catalysed by 5-methyltetrahydrofolate--homocysteine methyltransferase: Haur_2544; methionine synthase / methylenetetrahydrofolate reductase (NADH): Haur_3632.
- Tetrahydrofolate <=> 5,10-Methylenetetrahydrofolate. [Protein]-S8-aminomethyldihydrolipoyllysine + Tetrahydrofolate <=> Dihydrolipoylprotein + 5,10-Methylenetetrahydrofolate + Ammonia (R04125, EC 2.1.2.10). Catalysed by glycine cleavage system T protein (aminomethyltransferase): Haur_2868.
- 5,10-Methylenetetrahydrofolate => 5-Methyltetrahydrofolate. 5-Methyltetrahydrofolate + NAD+ <=> 5,10-Methylenetetrahydrofolate + NADH + H+ (R07168, EC 1.5.1.54). Catalysed by methionine synthase / methylenetetrahydrofolate reductase (NADH): Haur_3632.
- 5,10-Methenyltetrahydrofolate => Folinic acid. Folinic acid <=> 5,10-Methenyltetrahydrofolate + H2O (R02300, EC 2.1.2.10). Catalysed by glycine cleavage system T protein (aminomethyltransferase): Haur_2868.
- 5,10-Methenyltetrahydrofolate <=> 5-Formiminotetrahydrofolate. 5-Formiminotetrahydrofolate + H+ <=> 5,10-Methenyltetrahydrofolate + Ammonia (R02302, EC 4.3.1.4). Catalysed by glutamate formiminotransferase / formiminotetrahydrofolate cyclodeaminase: Haur_0263.
- 5-Formiminotetrahydrofolate <=> Tetrahydrofolate. 5-Formiminotetrahydrofolate + L-Glutamate <=> Tetrahydrofolate + N-Formimino-L-glutamate (R02287, EC 2.1.2.5). Catalysed by glutamate formiminotransferase / formiminotetrahydrofolate cyclodeaminase: Haur_0263.
- 5,10-Methenyltetrahydrofolate => Tetrahydrofolate. 5'-Phosphoribosylglycinamide + 5,10-Methenyltetrahydrofolate + H2O <=> 5'-Phosphoribosyl-N-formylglycinamide + Tetrahydrofolate (R04326, EC 2.1.2.2). Catalysed by phosphoribosylglycinamide formyltransferase 1: Haur_0945.
- Folinic acid => Tetrahydrofolate. Folinic acid + L-Glutamate <=> Tetrahydrofolate + N-Formyl-L-glutamate (R03189, EC 2.1.2.5). Catalysed by glutamate formiminotransferase / formiminotetrahydrofolate cyclodeaminase: Haur_0263.
- 10-Formyltetrahydrofolate <=> Tetrahydrofolate. 10-Formyltetrahydrofolate + 5'-Phosphoribosylglycinamide <=> Tetrahydrofolate + 5'-Phosphoribosyl-N-formylglycinamide (R04325, EC 2.1.2.2). Catalysed by phosphoribosylglycinamide formyltransferase 1: Haur_0945.
- 10-Formyltetrahydrofolate <=> Tetrahydrofolate. 10-Formyltetrahydrofolate + 1-(5'-Phosphoribosyl)-5-amino-4-imidazolecarboxamide <=> Tetrahydrofolate + 1-(5'-Phosphoribosyl)-5-formamido-4-imidazolecarboxamide (R04560, EC 2.1.2.3). Catalysed by phosphoribosylaminoimidazolecarboxamide formyltransferase / IMP cyclohydrolase: Haur_2746.

Other genes on the map
- Haur_2870: Glycine dehydrogenase (decarboxylating) [K00282; EC 1.4.4.2]
- Haur_2871: Glycine dehydrogenase (decarboxylating) [K00283; EC 1.4.4.2]
- Haur_4513: dihydrolipoamide dehydrogenase [K00382; EC 1.8.1.4]
- Haur_2869: glycine cleavage system H protein [K02437]

Modules complete in this genome
- Methionine degradation (M00035)
- C1-unit interconversion, prokaryotes (M00140)
- Glycine cleavage system (M00621)
